# Coenzyme metabolism > NAD/NADP biosynthesis > NAD homeostasis > nicotinate N-methyltransferase

Organism: Panicum hallii
Source: MapMan bin assignment (PLAZA 5.0)

Genes assigned to this bin (1):
- Pahal.1G453900

Identifier: 7.9.6.1
Parent bin: Coenzyme metabolism > NAD/NADP biosynthesis > NAD homeostasis
